Glycerol degradation via glycerol kinase pathway in Podilymbus podiceps

Class: Polyol metabolism. Proteins placed by automatic annotation (unreviewed entries).

Sub-pathway: sn-glycerol 3-phosphate from glycerol
Step 1 of 1: glycerol kinase (EC 2.7.1.30). Genes: Gk_0 (PODPOD_R10115, A0A7L0SKU9)
  glycerol + ATP = sn-glycerol 3-phosphate + ADP + H(+) [RHEA:21644]

Not placed at a step:
Other members. Genes: Gk_1 (PODPOD_R03653, A0A7L0SNV4)
